Pyrimidine metabolism in Mesoplasma syrphidae ATCC 51578
Subsystem of EMBL GEMs Mesoplasma syrphidae ATCC 51578, a genome-scale metabolic model of Mesoplasma syrphidae ATCC 51578. It holds 3 reactions and 3 genes.
The model file names no subsystems; reactions are grouped by the subsystem or pathway that their identifiers have in BiGG, VMH, KEGG or MetaCyc, so a group may be only a fragment of its pathway.

- DCMP + H+ + H2O <-> DUMP + Ammonium in the cytosol. DCMP deaminase (EC 3.5.4.12), encoded by WP_084497566.1.
- Cytosine + Alpha-D-Ribose 1-phosphate -> Cytidine + Phosphate in the cytosol. Pyrimidine-nucleoside phosphorylase (cytosine) (EC 2.4.2.2), encoded by WP_027048240.1.
- ITP + Uridine -> H+ + IDP + UMP in the cytosol. Uridine kinase (ITP:Uridine) (EC 2.7.1.48), encoded by WP_036256247.1.